Organism: Allium sativum
Source: MapMan bin assignment (PLAZA 5.0)

Genes assigned to this bin (1):
- Asa2G03406

MapMan bin: DNA damage response > homologous recombination repair (HR) > Smc5-Smc6 complex > NSE1-NSE3-NSE4 subcomplex > ubiquitin ligase component NSE1
Identifier: 14.3.6.2.2
Parent bin: DNA damage response > homologous recombination repair (HR) > Smc5-Smc6 complex > NSE1-NSE3-NSE4 subcomplex
